MapMan bin: Lipid metabolism > sphingolipid biosynthesis > glycosylinositol phosphorylceramide (GIPC) biosynthesis > inositol phosphorylceramide glucuronosyltransferase (IPUT1)
Species: Zea mays
Database: MapMan bin assignment (PLAZA 5.0)
Identifier: 5.4.14.2
Parent bin: Lipid metabolism > sphingolipid biosynthesis > glycosylinositol phosphorylceramide (GIPC) biosynthesis

Genes assigned to this bin (1):
- LOC100279618 (uncharacterized LOC100279618)
